Phosphatidylcholine biosynthesis in Amazona collaria

Class: Phospholipid metabolism. Proteins placed by automatic annotation (unreviewed entries).

Sub-pathway: phosphatidylcholine from phosphocholine
Step 1 of 2: choline-phosphate cytidylyltransferase (EC 2.7.7.15). Genes: ENSACOG00000003939.1 (A0A8B9F7H4), ENSACOG00000008450.1 (A0A8B9FMH2)
  phosphocholine + CTP + H(+) = CDP-choline + diphosphate [RHEA:18997]

Not placed at a step:
Member: phosphatidylethanolamine N-methyltransferase (EC 2.1.1.17); phosphatidyl-N-methylethanolamine N-methyltransferase (EC 2.1.1.71). Genes: PEMT (A0A8B9IRY7)
  a 1,2-diacyl-sn-glycero-3-phosphoethanolamine + S-adenosyl-L-methionine = a 1,2-diacyl-sn-glycero-3-phospho-N-methylethanolamine + S-adenosyl-L-homocysteine + H(+) [RHEA:11164]
  a 1,2-diacyl-sn-glycero-3-phospho-N,N-dimethylethanolamine + S-adenosyl-L-methionine = a 1,2-diacyl-sn-glycero-3-phosphocholine + S-adenosyl-L-homocysteine + H(+) [RHEA:32739]
  a 1,2-diacyl-sn-glycero-3-phospho-N-methylethanolamine + S-adenosyl-L-methionine = a 1,2-diacyl-sn-glycero-3-phospho-N,N-dimethylethanolamine + S-adenosyl-L-homocysteine + H(+) [RHEA:32735]
  1,2-di-(9Z,12Z-octadecadienoyl)-sn-glycero-3-phosphoethanolamine + S-adenosyl-L-methionine = 1,2-di-(9Z,12Z-octadecadienoyl)-sn-glycero-3-phospho-N-methylethanolamine + S-adenosyl-L-homocysteine + H(+) [RHEA:70739]
  1,2-di-(9Z,12Z-octadecadienoyl)-sn-glycero-3-phospho-N-methylethanolamine + S-adenosyl-L-methionine = 1,2-di-(9Z,12Z-octadecadienoyl)-sn-glycero-3-phospho-N,N-dimethylethanolamine + S-adenosyl-L-homocysteine + H(+) [RHEA:70743]
  1,2-di-(9Z,12Z,15Z-octadecatrienoyl)-sn-glycero-3-phospho-N,N-dimethylethanolamine + S-adenosyl-L-methionine = 1,2-di-(9Z,12Z,15Z-octadecatrienoyl)-sn-glycero-3-phosphocholine + S-adenosyl-L-homocysteine + H(+) [RHEA:70759]
  1-hexadecanoyl-2-(4Z,7Z,10Z,13Z,16Z,19Z-docosahexaenoyl)-sn-glycero-3-phospho-N-methylethanolamine + S-adenosyl-L-methionine = 1-hexadecanoyl-2-(4Z,7Z,10Z,13Z,16Z,19Z-docosahexaenoyl)-sn-glycero-3-phospho-N,N-dimethylethanolamine + S-adenosyl-L-homocysteine + H(+) [RHEA:70767]
  1,2-di-(9Z,12Z-octadecadienoyl)-sn-glycero-3-phospho-N,N-dimethylethanolamine + S-adenosyl-L-methionine = 1,2-di-(9Z,12Z-octadecadienoyl)-sn-glycero-3-phosphocholine + S-adenosyl-L-homocysteine + H(+) [RHEA:70747]
  1,2-di-(9Z-octadecenoyl)-sn-glycero-3-phosphoethanolamine + S-adenosyl-L-methionine = 1,2-di-(9Z-octadecenoyl)-sn-glycero-3-phospho-N-methylethanolamine + S-adenosyl-L-homocysteine + H(+) [RHEA:70619]
  1,2-di-(9Z,12Z,15Z-octadecatrienoyl)-sn-glycero-3-phospho-N-methylethanolamine + S-adenosyl-L-methionine = 1,2-di-(9Z,12Z,15Z-octadecatrienoyl)-sn-glycero-3-phospho-N,N-dimethylethanolamine + S-adenosyl-L-homocysteine + H(+) [RHEA:70755]
  1,2-di-(9Z-octadecenoyl)-sn-glycero-3-phospho-N-methylethanolamine + S-adenosyl-L-methionine = 1,2-di-(9Z-octadecenoyl)-sn-glycero-3-phospho-N,N-dimethylethanolamine + S-adenosyl-L-homocysteine + H(+) [RHEA:46112]
  1,2-di-(9Z,12Z,15Z-octadecatrienoyl)-sn-glycero-3-phosphoethanolamine + S-adenosyl-L-methionine = 1,2-di-(9Z,12Z,15Z-octadecatrienoyl)-sn-glycero-3-phospho-N-methylethanolamine + S-adenosyl-L-homocysteine + H(+) [RHEA:70751]
  1,2-di-(9Z-octadecenoyl)-sn-glycero-3-phospho-N,N-dimethylethanolamine + S-adenosyl-L-methionine = 1,2-di-(9Z-octadecenoyl)-sn-glycero-3-phosphocholine + S-adenosyl-L-homocysteine + H(+) [RHEA:70623]
  1-hexadecanoyl-2-(4Z,7Z,10Z,13Z,16Z,19Z-docosahexaenoyl)-sn-glycero-3-phosphoethanolamine + S-adenosyl-L-methionine = 1-hexadecanoyl-2-(4Z,7Z,10Z,13Z,16Z,19Z-docosahexaenoyl)-sn-glycero-3-phospho-N-methylethanolamine + S-adenosyl-L-homocysteine + H(+) [RHEA:70763]
  1-hexadecanoyl-2-(4Z,7Z,10Z,13Z,16Z,19Z-docosahexaenoyl)-sn-glycero-3-phospho-N,N-dimethylethanolamine + S-adenosyl-L-methionine = 1-hexadecanoyl-2-(4Z,7Z,10Z,13Z,16Z,19Z-docosahexaenoyl)-sn-glycero-3-phosphocholine + S-adenosyl-L-homocysteine + H(+) [RHEA:70771]
